Pathway: Benzoate degradation - Gordonia bronchialis
KEGG pathway gbr00362
Organism: Gordonia bronchialis (Prokaryotes > Bacteria > Actinomycetota > Gordonia)
Genes are placed on KEGG's reference pathway by orthology. The organism may not use every step.
Class: Metabolism > Xenobiotics biodegradation and metabolism

## Catechol ortho-cleavage, catechol => 3-oxoadipate (module M00568, partly present)
1. Catechol => cis,cis-Muconate. Catechol + Oxygen <=> cis,cis-Muconate (R00817, EC 1.13.11.1). Catalysed by catechol 1,2-dioxygenase: Gbro_4154.
2. cis,cis-Muconate <=> (S)-5-Oxo-2,5-dihydrofuran-2-acetate. Reaction R06989. No gene is listed for this step.
3. (S)-5-Oxo-2,5-dihydrofuran-2-acetate <=> 2-Oxo-2,3-dihydrofuran-5-acetate (R06990, EC 5.3.3.4). Catalysed by muconolactone D-isomerase: Gbro_4155.
4. 2-Oxo-2,3-dihydrofuran-5-acetate => 3-Oxoadipate. 2-Oxo-2,3-dihydrofuran-5-acetate + H2O <=> 3-Oxoadipate (R02991, EC 3.1.1.24). Catalysed by 3-oxoadipate enol-lactonase: Gbro_4165.

## Further reactions
- 2-Hydroxycyclohexane-1-carbonyl-CoA => 2-Oxocyclohexane-1-carbonyl-CoA. 2-Hydroxycyclohexane-1-carbonyl-CoA + NAD+ <=> 2-Oxocyclohexane-1-carbonyl-CoA + NADH + H+ (R05582, EC 1.1.1.-). Catalysed by 2-hydroxycyclohexanecarboxyl-CoA dehydrogenase: Gbro_2929.
- Cyclohexane-1-carboxylate => trans-4-Hydroxycyclohexanecarboxylate. Cyclohexane-1-carboxylate + 2 Reduced ferredoxin + Oxygen + 2 H+ <=> trans-4-Hydroxycyclohexanecarboxylate + 2 Oxidized ferredoxin + H2O (R13327, EC 1.14.15.40). Catalysed by 3-phenylpropionate/trans-cinnamate dioxygenase ferredoxin reductase component: Gbro_4611.
- 2-Hydroxy-2,4-pentadienoate => 4-Hydroxy-2-oxopentanoate. 2-Hydroxy-2,4-pentadienoate + H2O <=> 4-Hydroxy-2-oxopentanoate (R02601, EC 4.2.1.80). Catalysed by 2-keto-4-pentenoate hydratase: Gbro_0224, Gbro_0909.
- 4-Hydroxy-2-oxopentanoate => Acetaldehyde + Pyruvate. Acetaldehyde + Pyruvate <=> 4-Hydroxy-2-oxopentanoate (R00750, EC 4.1.3.39). Catalysed by 4-hydroxy 2-oxovalerate aldolase: Gbro_0238, Gbro_0911.
- Acetaldehyde <=> Acetyl-CoA. Acetaldehyde + CoA + NAD+ <=> Acetyl-CoA + NADH + H+ (R00228, EC 1.2.1.10). Catalysed by acetaldehyde dehydrogenase: Gbro_0239, Gbro_0910.
- 2-Hydroxymuconate semialdehyde => 2-Hydroxymuconate. 2-Hydroxymuconate semialdehyde + NAD+ + H2O <=> 2-Hydroxymuconate + NADH + H+ (R02762, EC 1.2.1.85). Catalysed by aminomuconate-semialdehyde/2-hydroxymuconate-6-semialdehyde dehydrogenase: Gbro_0237.
- 2-Hydroxymuconate <=> gamma-Oxalocrotonate (R03966, EC 5.3.2.6). Catalysed by 4-oxalocrotonate tautomerase: Gbro_0226, Gbro_2951.
- gamma-Oxalocrotonate => 2-Hydroxy-2,4-pentadienoate. gamma-Oxalocrotonate <=> 2-Hydroxy-2,4-pentadienoate + CO2 (R02602, EC 4.1.1.77). Catalysed by 2-oxo-3-hexenedioate decarboxylase: Gbro_0225.
- 3-Oxoadipyl-CoA => Succinyl-CoA + Acetyl-CoA. Succinyl-CoA + Acetyl-CoA <=> CoA + 3-Oxoadipyl-CoA (R00829, EC 2.3.1.16). Catalysed by acetyl-CoA acyltransferase: Gbro_0453, Gbro_0912, Gbro_3971, Gbro_3993.
- 2-Carboxy-2,5-dihydro-5-oxofuran-2-acetate <=> 2-Oxo-2,3-dihydrofuran-5-acetate. 2-Carboxy-2,5-dihydro-5-oxofuran-2-acetate <=> 2-Oxo-2,3-dihydrofuran-5-acetate + CO2 (R03470, EC 4.1.1.44). Catalysed by 4-carboxymuconolactone decarboxylase: Gbro_3850.
- Pimeloyl-CoA => 6-Carboxyhex-2-enoyl-CoA. Pimeloyl-CoA + NAD+ <=> 6-Carboxyhex-2-enoyl-CoA + NADH + H+ (R05311, EC 1.3.1.62). Catalysed by pimeloyl-CoA dehydrogenase large subunit: Gbro_0690; pimeloyl-CoA dehydrogenase small subunit: Gbro_3359.
- 3-Hydroxypimeloyl-CoA => 3-Oxopimeloyl-CoA. 3-Hydroxypimeloyl-CoA + NAD+ <=> 3-Oxopimeloyl-CoA + NADH + H+ (R05305, EC 1.1.1.35). Catalysed by 3-hydroxyacyl-CoA dehydrogenase / enoyl-CoA hydratase / 3-hydroxybutyryl-CoA epimerase: Gbro_4503.
- 3-Oxopimeloyl-CoA => Glutaryl-CoA. 3-Oxopimeloyl-CoA + CoA <=> Glutaryl-CoA + Acetyl-CoA (R05586, EC 2.3.1.16). Catalysed by acetyl-CoA acyltransferase: Gbro_0453, Gbro_0912, Gbro_3971, Gbro_3993.
- Glutaryl-CoA => Crotonoyl-CoA. Glutaryl-CoA + Electron-transferring flavoprotein <=> Crotonoyl-CoA + Reduced electron-transferring flavoprotein + CO2 (R02488, EC 1.3.8.6). Catalysed by glutaryl-CoA dehydrogenase: Gbro_4408.
- Crotonoyl-CoA => (S)-3-Hydroxybutanoyl-CoA. (S)-3-Hydroxybutanoyl-CoA <=> Crotonoyl-CoA + H2O (R03026, EC 4.2.1.17). Catalysed by enoyl-CoA hydratase: Gbro_0908, Gbro_3271, Gbro_4172; 3-hydroxyacyl-CoA dehydrogenase / enoyl-CoA hydratase / 3-hydroxybutyryl-CoA epimerase: Gbro_4503.
- (S)-3-Hydroxybutanoyl-CoA => Acetoacetyl-CoA. (S)-3-Hydroxybutanoyl-CoA + NADP+ <=> Acetoacetyl-CoA + NADPH + H+ (R01976, EC 1.1.1.157). Catalysed by 3-hydroxybutyryl-CoA dehydrogenase: Gbro_0764, Gbro_4129.
- Acetoacetyl-CoA => Acetyl-CoA. 2 Acetyl-CoA <=> CoA + Acetoacetyl-CoA (R00238, EC 2.3.1.16, 2.3.1.9). Catalysed by acetyl-CoA C-acetyltransferase: Gbro_3971, Gbro_3993, Gbro_1524, Gbro_1615, Gbro_1950, Gbro_3355, Gbro_3966, Gbro_4166, Gbro_4453, Gbro_4504; acetyl-CoA acyltransferase: Gbro_0453, Gbro_0912, Gbro_3971, Gbro_3993.
- Benzoate => (1R,6S)-1,6-Dihydroxycyclohexa-2,4-diene-1-carboxylate. Benzoate + NADH + H+ + Oxygen <=> (1R,6S)-1,6-Dihydroxycyclohexa-2,4-diene-1-carboxylate + NAD+ (R05621, EC 1.14.12.10). Catalysed by benzoate/toluate 1,2-dioxygenase subunit alpha: Gbro_4158; benzoate/toluate 1,2-dioxygenase subunit beta: Gbro_4159; benzoate/toluate 1,2-dioxygenase reductase component: Gbro_4160.
- Benzoate => (1R,6S)-1,6-Dihydroxycyclohexa-2,4-diene-1-carboxylate. Benzoate + NADPH + H+ + Oxygen <=> (1R,6S)-1,6-Dihydroxycyclohexa-2,4-diene-1-carboxylate + NADP+ (R05622, EC 1.14.12.10). Catalysed by benzoate/toluate 1,2-dioxygenase subunit alpha: Gbro_4158; benzoate/toluate 1,2-dioxygenase subunit beta: Gbro_4159; benzoate/toluate 1,2-dioxygenase reductase component: Gbro_4160.
